Organism: Homo sapiens
Evidence: text mining, prediction, high-throughput screens or automatic expansion of pathway diagrams; not curated as such by hand

Text-mined or predicted regulation:
E2F4 (Transcription factor E2F4) regulates transcription of [this gene product] [HTRIdb, PAZAR, DoRothEA confidence D; PMID 17531812]
HMBOX1 (Homeobox-containing protein 1) induces transcription of [this gene product] [ExTRI; PMID 21706044]
Transcription factors without a cited paper, each regulates transcription of [this gene product]: ATF2, POU2F1, SNAPC4, SP4, SREBF1 [ReMap, DoRothEA confidence D]; ATF3, BRCA1, MAX, NFE2, NR3C1, USF1, USF2, ZBTB33 [ENCODE-proximal]; BCL11A, CTCF, EP300, NANOG, RAD21, SP1, SRF, TCF12 [ENCODE-distal]; CEBPA, EGR1, ETS1, FOXP1, GATA3, HNF4A, MITF, TFAP2C [PAZAR, DoRothEA confidence D]; FOS, STAT1 [ENCODE-proximal, PAZAR, DoRothEA confidence D]; SPI1 [ARACNe-GTEx, PAZAR, DoRothEA confidence D]

Target: LAMP1
Identifier: P11279
Protein name: Lysosome-associated membrane glycoprotein 1